AGORA2 Leptotrichia wadei F0279: Alanine and aspartate metabolism
Organism: Leptotrichia wadei F0279
6 reactions and 6 genes.
Reactions are grouped by the subsystem they have in other AGORA2 strains.

reaction | equation | compartment | EC | gene rule | PMID
Alanine Racemase | L-alanine <=> D-alanine | cytoplasm | 5.1.1.1 | HMPREF9015_RS00470 or HMPREF9015_RS08320 | -
D-alanine--D-alanine ligase (EC 6.3.2.4) | 2 D-alanine + ATP => ADP + D-Alanyl-D-alanine + H+ + phosphate | cytoplasm | 6.3.2.4 | - | -
Argininosuccinate Synthase | L-aspartate + ATP + L-citrulline => AMP + N(omega)-(L-Arginino)succinate + H+ + Diphosphate | cytoplasm | 6.3.4.5 | HMPREF9015_RS03050 | -
Argininosuccinate Lyase | N(omega)-(L-Arginino)succinate <=> L-arginine + Fumarate | cytoplasm | 4.3.2.1 | HMPREF9015_RS08810 | -
asparagine synthetase | L-aspartate + ATP + Ammonium => AMP + L-asparagine + H+ + Diphosphate | cytoplasm | 6.3.1.1 | HMPREF9015_RS06245 | -
Aspartate Transaminase | 2-Oxoglutarate + L-aspartate <=> L-glutamate + Oxaloacetate | cytoplasm | 2.6.1.1 | HMPREF9015_RS06710 | -